Valine, leucine and isoleucine degradation in Psychromicrobium lacuslunae
Subsystem of KBase model GCF_000950575.1, a genome-scale metabolic model of Psychromicrobium lacuslunae. It holds 19 reactions and 24 genes.
The model file names no subsystems; reactions are grouped by the subsystem or pathway that their identifiers have in BiGG, VMH, KEGG or MetaCyc, so a group may be only a fragment of its pathway.

- NAD + 2-methyl-3-hydroxy-butyryl-CoA <-> NADH + H+ + 2-Methylacetoacetyl-CoA in the cytosol. (2S,3S)-3-hydroxy-2-methylbutanoyl-CoA:NAD+ oxidoreductase (EC 1.1.1.178, 1.1.1.35), encoded by UM93_RS03365 and UM93_RS12760 and UM93_RS14825 and UM93_RS15800.
- Acetyl-CoA + Propionyl-CoA <-> CoA + 2-Methylacetoacetyl-CoA in the cytosol. acetyl-CoA:propanoyl-CoA 2-C-acetyltransferase (EC 2.3.1.16, 2.3.1.9), encoded by UM93_RS14830 and UM93_RS04235 and UM93_RS11035 and UM93_RS09870 and UM93_RS03370.
- Dihydrolipoamide + Isobutyryl-CoA <-> CoA + S-(2-Methylpropionyl)-dihydrolipoamide in the cytosol. 2-methylpropanoyl-CoA:enzyme N6-(dihydrolipoyl)lysine S-(2-methylpropanoyl)transferase (EC 2.3.1.168), encoded by UM93_RS12270 and UM93_RS03080 and UM93_RS10845 and UM93_RS01365.
- Lipoamide + 2-Methyl-1-hydroxypropyl-TPP <-> TPP + S-(2-Methylpropionyl)-dihydrolipoamide in the cytosol. rxn07431 (EC 1.2.4.4), encoded by UM93_RS10855 and UM93_RS10850 and UM93_RS06745.
- TPP + H+ + 3MOP -> CO2 + 2-Methyl-1-hydroxybutyl-TPP in the cytosol. rxn07434 (EC 1.2.4.4), encoded by UM93_RS10855 and UM93_RS10850 and UM93_RS06745.
- Lipoamide + 2-Methyl-1-hydroxybutyl-TPP <-> TPP + S-(2-Methylbutanoyl)-dihydrolipoamide-E in the cytosol. rxn07435 (EC 1.2.4.4), encoded by UM93_RS10855 and UM93_RS10850 and UM93_RS06745.
- Lipoamide + 3-Methyl-1-hydroxybutyl-TPP <-> TPP + S-(3-Methylbutanoyl)-dihydrolipoamide-E in the cytosol. rxn07433 (EC 1.2.4.4), encoded by UM93_RS10855 and UM93_RS10850 and UM93_RS06745.
- TPP + H+ + 3-Methyl-2-oxobutanoate -> CO2 + 2-Methyl-1-hydroxypropyl-TPP in the cytosol. rxn07430 (EC 1.2.4.4), encoded by UM93_RS10855 and UM93_RS10850 and UM93_RS06745.
- TPP + H+ + 4MOP -> CO2 + 3-Methyl-1-hydroxybutyl-TPP in the cytosol. rxn07432 (EC 1.2.4.4), encoded by UM93_RS10855 and UM93_RS10850 and UM93_RS06745.
- Dihydrolipoamide + Isovaleryl-CoA <-> CoA + S-(3-Methylbutanoyl)-dihydrolipoamide-E in the cytosol. 3-methylbutanoyl-CoA:enzyme N6-(dihydrolipoyl)lysine S-(3-methylbutanoyl)transferase (EC 2.3.1.168), encoded by UM93_RS12270 and UM93_RS03080 and UM93_RS10845 and UM93_RS01365.
- Dihydrolipoamide + 2-Methylbutyryl-CoA <-> CoA + S-(2-Methylbutanoyl)-dihydrolipoamide-E in the cytosol. (S)-2-methylbutanoyl-CoA:enzyme N6-(dihydrolipoyl)lysine S-(2-methylbutanoyl)transferase (EC 2.3.1.168), encoded by UM93_RS12270 and UM93_RS03080 and UM93_RS10845 and UM93_RS01365.
- 2-Oxoglutarate + L-Isoleucine <-> L-Glutamate + 3MOP in the cytosol. L-Isoleucine:2-oxoglutarate aminotransferase (EC 2.6.1.42), encoded by UM93_RS06475.
- 2-Oxoglutarate + L-Valine <-> L-Glutamate + 3-Methyl-2-oxobutanoate in the cytosol. L-Valine:2-oxoglutarate aminotransferase (EC 2.6.1.42, 2.6.1.6), encoded by UM93_RS06475.
- 2-Oxoglutarate + L-Leucine <-> L-Glutamate + 4MOP in the cytosol. L-Leucine:2-oxoglutarate aminotransferase (EC 2.6.1.42, 2.6.1.6, 2.6.1.67), encoded by UM93_RS06475.
- H2O + Methacrylyl-CoA <-> (S)-3-Hydroxyisobutyryl-CoA in the cytosol. (S)-3-Hydroxyisobutyryl-CoA hydro-lyase (EC 4.2.1.17), encoded by UM93_RS12690 and UM93_RS15810 and UM93_RS11030 and UM93_RS03365.
- H2O + (S)-3-Hydroxyisobutyryl-CoA -> CoA + H+ + 3-Hydroxyisobutyrate in the cytosol. (S)-3-Hydroxyisobutyryl-CoA hydrolase (EC 3.1.2.4), encoded by UM93_RS11465.
- 2-methyl-3-hydroxy-butyryl-CoA <-> H2O + Tiglyl-CoA in the cytosol. (2S,3S)-3-Hydroxy-2-methylbutanoyl-CoA hydro-liase (EC 4.2.1.17), encoded by (UM93_RS12690 and UM93_RS15810 and UM93_RS11030 and UM93_RS03365) or UM93_RS14825.
- FADH2 + Dimethylacryloyl-CoA -> FAD + H+ + Isovaleryl-CoA in the cytosol. 3-Methylbutanoyl-CoA:(acceptor) 2,3-oxidoreductase (EC 1.3.8.4, 1.3.99.10, 1.3.99.3), encoded by UM93_RS01385.
- ATP + H2CO3 + Dimethylacryloyl-CoA <-> ADP + Phosphate + H+ + 3-Methylglutaconyl-CoA in the cytosol. 3-Methylcrotonoyl-CoA:carbon-dioxide ligase (ADP-forming) (EC 6.4.1.4), encoded by UM93_RS01380 or UM93_RS01375.